EMBL GEMs Sulfitobacter geojensis MM 124: PHAs Metabolism
Organism: Sulfitobacter geojensis MM 124
22 reactions and 2 genes.
The model file names no subsystems; reactions are grouped by the subsystem or pathway that their identifiers have in BiGG, VMH, KEGG or MetaCyc, so a group may be only a fragment of its pathway.

- (R)-3-Hydroxydecanoyl-[acyl-carrier protein] + CoA <-> Acyl carrier protein + (R)-Hydroxydecanoyl-CoA in the cytosol. 3 Hydroxyacyl ACPCoA Transacylase, no gene assigned.
- (R)-3-Hydroxydodecanoyl-[acyl-carrier protein] + CoA <-> Acyl carrier protein + (R)-3-Hydroxydodecanoyl-CoA in the cytosol. 3 Hydroxyacyl ACPCoA Transacylase, no gene assigned.
- (R)-3-Hydroxytetradecanoyl-[acyl-carrier protein] + CoA <-> Acyl carrier protein + (R)-3-hydroxytetradecanoyl-coa in the cytosol. 3 Hydroxyacyl ACPCoA Transacylase, no gene assigned.
- (R)-3-Hydroxyoctanoyl-[acyl-carrier protein] + CoA <-> Acyl carrier protein + (R)-Hydroxyoctanoyl-CoA in the cytosol. 3 Hydroxyacyl ACPCoA Transacylase, no gene assigned.
- (R)-Hydroxyoctanoyl-CoA + Medium-chain length Polyhydroxyalkanoate growing. -> CoA + C8:0-Medium-chain length Polyhydroxyalkanoate. in the cytosol. PHAPC80, encoded by Z947_RS0116000.
- CoA + C8:0-Medium-chain length Polyhydroxyalkanoate. -> (R)-Hydroxyoctanoyl-CoA + Medium-chain length Polyhydroxyalkanoate growing. in the cytosol. DPHAPC80, no gene assigned.
- 3-Oxooctanoyl-CoA + H+ + NADPH <-> NADP+ + (R)-Hydroxyoctanoyl-CoA in the cytosol. 3R  3 Hydroxyacyl CoANADP oxidoreductase (EC 1.1.1.36), encoded by Z947_RS0107465.
- (R)-Hydroxydecanoyl-CoA + Medium-chain length Polyhydroxyalkanoate growing. -> CoA + C10:0-Medium-chain length Polyhydroxyalkanoate. in the cytosol. PHAPC100, encoded by Z947_RS0116000.
- CoA + C10:0-Medium-chain length Polyhydroxyalkanoate. -> (R)-Hydroxydecanoyl-CoA + Medium-chain length Polyhydroxyalkanoate growing. in the cytosol. DPHAPC100, no gene assigned.
- 3-Oxodecanoyl-CoA + H+ + NADPH <-> NADP+ + (R)-Hydroxydecanoyl-CoA in the cytosol. 3R  3 Hydroxyacyl CoANADP oxidoreductase (EC 1.1.1.36), encoded by Z947_RS0107465.
- (R)-3-Hydroxydodecanoyl-CoA + Medium-chain length Polyhydroxyalkanoate growing. -> CoA + C12:0-Medium-chain length Polyhydroxyalkanoate. in the cytosol. PHAPC120, encoded by Z947_RS0116000.
- CoA + C12:0-Medium-chain length Polyhydroxyalkanoate. -> (R)-3-Hydroxydodecanoyl-CoA + Medium-chain length Polyhydroxyalkanoate growing. in the cytosol. DPHAPC120, no gene assigned.
- 3-Oxododecanoyl-CoA + H+ + NADPH <-> NADP+ + (R)-3-Hydroxydodecanoyl-CoA in the cytosol. R  Hydroxyacyl CoANADP oxidoreductase, encoded by Z947_RS0107465.
- (R)-Hydroxydodecanoyl-5-en-CoA + Medium-chain length Polyhydroxyalkanoate growing. -> CoA + C12:1-Medium-chain length Polyhydroxyalkanoate. in the cytosol. PHAPC121, encoded by Z947_RS0116000.
- CoA + C12:1-Medium-chain length Polyhydroxyalkanoate. -> (R)-Hydroxydodecanoyl-5-en-CoA + Medium-chain length Polyhydroxyalkanoate growing. in the cytosol. DPHAPC121, no gene assigned.
- (R)-3-hydroxytetradecanoyl-coa + Medium-chain length Polyhydroxyalkanoate growing. -> CoA + C14:0-Medium-chain length Polyhydroxyalkanoate. in the cytosol. PHAPC140, encoded by Z947_RS0116000.
- CoA + C14:0-Medium-chain length Polyhydroxyalkanoate. -> (R)-3-hydroxytetradecanoyl-coa + Medium-chain length Polyhydroxyalkanoate growing. in the cytosol. DPHAPC140, no gene assigned.
- 3-Oxotetradecanoyl-CoA + H+ + NADPH <-> NADP+ + (R)-3-hydroxytetradecanoyl-coa in the cytosol. 3R  3 Hydroxyacyl CoANADP oxidoreductase (EC 1.1.1.36), encoded by Z947_RS0107465.
- (R)-3-hydroxy-cis-myristol-7-eoyl-CoA + Medium-chain length Polyhydroxyalkanoate growing. -> CoA + C14:1-Medium-chain length Polyhydroxyalkanoate. in the cytosol. PHAPC141, encoded by Z947_RS0116000.
- CoA + C14:1-Medium-chain length Polyhydroxyalkanoate. -> (R)-3-hydroxy-cis-myristol-7-eoyl-CoA + Medium-chain length Polyhydroxyalkanoate growing. in the cytosol. DPHAPC141, no gene assigned.
- (R)-Hydroxyhexanoyl-CoA + Medium-chain length Polyhydroxyalkanoate growing. -> CoA + C6:0-Medium-chain length Polyhydroxyalkanoate in the cytosol. PHAPC60, encoded by Z947_RS0116000.
- CoA + C6:0-Medium-chain length Polyhydroxyalkanoate -> (R)-Hydroxyhexanoyl-CoA + Medium-chain length Polyhydroxyalkanoate growing. in the cytosol. DPHAPC60, no gene assigned.